Pantothenate biosynthesis III

Organism: Humulus lupulus var. lupulus
Source: Plant Reactome R-HLP-1119568; GO: pantothenate biosynthetic process (GO:0015940)

Inferred computationally, by protein orthology, from the curated rice pathway; names of forms and residue numbers follow that pathway's proteins.

Parent pathway: Cofactor biosyntheses

Steps:

1. pantoyl lactone+beta-alanine->pantothenate
Inputs: pantoyl lactone + b-Ala
Outputs: PanK
Takes place in: cytosol
Enzyme or catalyst: Homologues of pantoate--beta-alanine ligase (LOC_OS03G63490.1), pantoate-beta-alanine ligase activity (EC 6.3.2.1)
Where:
  pantoyl lactone = (R)-pantolactone
  b-Ala = beta-alanine zwitterion
  PanK = (R)-pantothenate
  Homologues of pantoate--beta-alanine ligase (LOC_OS03G63490.1) = any of HUMLU_pri_006873F.g1.t1, HUMLU_pri_000978F.g77.t1
Leads on, in another pathway, to: Pantothenate kinase (in Pantothenate and coenzyme A biosynthesis III)

Genes (2): HUMLU_pri_000978F.g77.t1, HUMLU_pri_006873F.g1.t1